# RNA biosynthesis > organelle machinery > RNA polymerase activities > plastid-encoded RNA polymerase (PEP) complex > essential co-factor components > component PAP1/TAC3

Organism: Vaccinium macrocarpon
Source: MapMan bin assignment (PLAZA 5.0)

Genes assigned to this bin (3):
- vmacro19968
- vmacro19967
- vmacro19969

Identifier: 15.6.1.2.2.1
Parent bin: RNA biosynthesis > organelle machinery > RNA polymerase activities > plastid-encoded RNA polymerase (PEP) complex > essential co-factor components
